Target: Blm
Organism: Mus musculus (translated from human by orthology)
Identifier: O88700
Protein name: RecQ-like DNA helicase BLM

Regulation collected from pathway and interaction resources:
1. Atm (Serine-protein kinase ATM) activates Blm [NCI-PID, PhosphoPoint, PhosphoSite, REACH, SIGNOR, SPIKE, Sparser, iPTMnet, phosphoELM; PMID 11375976, 12034743, 14729972, 16199871, 16880735, 25766002, 30496191, 14643436, 17363339, 17984114, 18054789, 19238688, 20719863, 11146546]
2. Atr activates Blm [PhosphoSite, REACH, SIGNOR, Sparser, iPTMnet, phosphoELM; PMID 15197177, 15364958, 17363339, 17984114, 18054789, 19230642, 19238688, 20719863, 23388117, 27908669, 30496191, 11916980]
3. Chek1 (Serine/threonine-protein kinase Chk1) activates (majority of sources) or inhibits Blm [HPRD, PhosphoSite, REACH, SIGNOR, Sparser, iPTMnet; PMID 15364958, 20719863, 25015292, 21050475, 25906194, 33777104, 26028025]
4. Rmi1 (RecQ-mediated genome instability protein 1) activates Blm [HINT, IntAct, SPIKE, Wang; PMID 15775963, 20711169, 20826342, 23509288, 26496610, 35271311, 17145710]
5. Terf2 activates Blm [HINT, HPRD, IntAct, Lit-BM-17, SPIKE, Wang; PMID 12181313, 12768206, 15229185, 19329795, 17145710]
6. Ttk (Dual specificity protein kinase TTK) acts on Blm [HPRD, PhosphoSite, REACH, Sparser, iPTMnet, phosphoELM; PMID 16864798, 20719863, 22482908, 25150915]
7. Cdk1 (Cyclin-dependent kinase 1) acts on Blm [NetworKIN, PhosphoSite, REACH, Sparser, iPTMnet; PMID 17570479, 20719863, 25150915]
8. Fancd2 (Fanconi anemia group D2 protein homolog) activates Blm [HPRD, InnateDB, SPIKE; PMID 15257300, 25135477, 19622405]
9. Rpa2 (Replication protein A 32 kDa subunit) inhibits Blm [HINT, SPIKE, Wang; PMID 15775963, 28506294, 17145710]
10. Brip1 (Fanconi anemia group J protein homolog) activates Blm [HINT, IntAct, Lit-BM-17, SIGNOR; PMID 21240188, 24895130]
11. Fancm (Fanconi anemia group M protein homolog) activates Blm [SPIKE; PMID 20064461, 20347428]
12. Gm28043 activates Blm [HINT, SIGNOR; PMID 23708797, 29523790]
13. Gsk3b (Glycogen synthase kinase-3 beta) inhibits Blm [NetworKIN, PhosphoSite, SIGNOR, iPTMnet; PMID 17570479, 26028025]
14. Mib1 (E3 ubiquitin-protein ligase MIB1) inhibits Blm [HINT, SIGNOR; PMID 24239288, 30044990]
15. Rnf8 (E3 ubiquitin-protein ligase RNF8) activates Blm [HINT, SIGNOR; PMID 23708797, 29523790]
16. Terf1 (Telomeric repeat-binding factor 1) inhibits Blm [HPRD, Lit-BM-17, SPIKE, Wang; PMID 15229185, 17145710]
17. Chek2 (Serine/threonine-protein kinase Chk2) inhibits Blm [PhosphoSite, SIGNOR, iPTMnet; PMID 26028025]
18. Fancc activates Blm [SPIKE; PMID 19622405]
19. Msh2 (DNA mismatch repair protein Msh2) activates Blm [SIGNOR; PMID 15064730]
20. Msh6 (DNA mismatch repair protein Msh6) activates Blm [SIGNOR; PMID 15064730]
21. Rnf168 activates Blm [SIGNOR; PMID 23708797]
22. Signalling regulators without a cited paper, each acts on Blm: Cdk2 [PhosphoSite, iPTMnet]
23. Ar (Androgen receptor) regulates transcription of Blm [HTRIdb; PMID 20610535]
24. Esr1 (Estrogen receptor) induces transcription of Blm [PAZAR, TRRUST, DoRothEA confidence A; PMID 17268063]
25. Foxp3 (Forkhead box protein P3) regulates transcription of Blm [HTRIdb; PMID 20554955]
26. Phosphorylation at Thr122 by Atr [PhosphoSite, REACH, Sparser, phosphoELM; PMID 15197177, 15364958, 17363339, 20719863, 23388117, 30496191]; Atm [PhosphoSite, REACH, Sparser, phosphoELM; PMID 17363339, 20719863]
27. Phosphorylation at Ser144 by Ttk [HPRD, PhosphoSite, REACH, Sparser, phosphoELM; PMID 20719863, 22482908, 25150915]
28. Phosphorylation at Ser177 by Cdk2 [PhosphoSite, SIGNOR; PMID 26028025]; Ccna2 [PhosphoSite, SIGNOR; PMID 26028025]; Gsk3b [SIGNOR; PMID 26028025]
29. Phosphorylation at Ser504 by Chek1 [PhosphoSite, REACH, Sparser; PMID 25015292, 25906194, 33777104]
30. Phosphorylation at Ser539 by Chek1 [HPRD, PhosphoSite]
31. Phosphorylation at Ser654 by Chek1 [SIGNOR; PMID 20719863]
32. Phosphorylation at Ser714 by Cdk1 [PhosphoSite, REACH, Sparser; PMID 20719863, 25150915]
33. Phosphorylation at Thr774 by Cdk1 [PhosphoSite, Sparser; PMID 20719863]
34. Phosphorylation at Ser1291 by Ttk [PhosphoSite]
35. Phosphorylation at Ser1301 by Ttk [HPRD, PhosphoSite, phosphoELM]
36. Binding partners, no direction known: Exo1 [BioGRID, DIP, HINT; PMID 18971343, 31153714]; Mlh1 [ELM, HINT, HPRD, Lit-BM-17, SPIKE; PMID 19015241, 11325959, 11470874, 11691925, 21466675, 10783165, 12724401, 16876111]; Rad51 [BioGRID, DIP, HINT, HPRD, SPIKE; PMID 11309417, 18562274, 19956565, 11278509]; Rad51d [HPRD, IntAct, Lit-BM-17, SPIKE; PMID 12975363, 16876111]; Rif1 [HINT, IntAct; PMID 20711169, 23509288, 35271311]; Rpa1 [HINT, HPRD, InnateDB, IntAct, Lit-BM-17, SPIKE; PMID 10825162, 12181313, 15775963, 15965237, 37668474, 25135477, 12724401, 24126761, 24239288, 24332808, 26474068, 17145710, 18644834]; Top3a [HINT, HPRD, IntAct, Lit-BM-17, SPIKE; PMID 10734115, 10825162, 11470874, 15775963, 20711169, 23509288, 26496610, 35271311, 11406610, 12724401, 20360068, 24239288, 17145710, 17634560]